UMP biosynthesis via de novo pathway in Cellulomonas xylanilytica

Class: Pyrimidine metabolism. Proteins placed by automatic annotation (unreviewed entries).

Sub-pathway: (S)-dihydroorotate from bicarbonate
Step 1 of 3: carbamoyl-phosphate synthase (glutamine-hydrolyzing) (EC 6.3.5.5); glutaminase (EC 3.5.1.2). Genes: carA (CXY01_05100, A0A510V3Y0)
  hydrogencarbonate + L-glutamine + 2 ATP + H2O = carbamoyl phosphate + L-glutamate + 2 ADP + phosphate + 2 H(+) [RHEA:18633]
  L-glutamine + H2O = L-glutamate + NH4(+) [RHEA:15889]
Step 1 of 3: carbamoyl-phosphate synthase (glutamine-hydrolyzing) (EC 6.3.5.5); carbamoyl-phosphate synthase (ammonia) (EC 6.3.4.16). Genes: carB (CXY01_05110, A0A510V2C9)
  hydrogencarbonate + L-glutamine + 2 ATP + H2O = carbamoyl phosphate + L-glutamate + 2 ADP + phosphate + 2 H(+) [RHEA:18633]
  hydrogencarbonate + NH4(+) + 2 ATP = carbamoyl phosphate + 2 ADP + phosphate + 2 H(+) [RHEA:18029]
Step 2 of 3: aspartate carbamoyltransferase (EC 2.1.3.2). Genes: pyrB (CXY01_05070, A0A510UZC3)
  carbamoyl phosphate + L-aspartate = N-carbamoyl-L-aspartate + phosphate + H(+) [RHEA:20013]
Step 3 of 3: dihydroorotase (EC 3.5.2.3). Genes: pyrC (CXY01_05080, A0A510UZA1)
  (S)-dihydroorotate + H2O = N-carbamoyl-L-aspartate + H(+) [RHEA:24296]

Sub-pathway: orotate from (S)-dihydroorotate (quinone route)
Step 1 of 1: dihydroorotate dehydrogenase (quinone) (EC 1.3.5.2). Genes: pyrD (CXY01_01980, A0A510UYD3)
  (S)-dihydroorotate + a quinone = orotate + a quinol [RHEA:30187]

Sub-pathway: UMP from orotate
Step 1 of 2: orotate phosphoribosyltransferase (EC 2.4.2.10). Genes: pyrE (CXY01_08280, A0A510V068)
  orotidine 5'-phosphate + diphosphate = orotate + 5-phospho-alpha-D-ribose 1-diphosphate [RHEA:10380]
Step 2 of 2: orotidine-5'-phosphate decarboxylase (EC 4.1.1.23). Genes: pyrF (CXY01_05120, A0A510UZ86)
  orotidine 5'-phosphate + H(+) = UMP + CO2 [RHEA:11596]
